MapMan bin: DNA damage response > homologous recombination repair (HR) > BRCC DNA-damage response complex > component BRCA2
Species: Chara braunii
Database: MapMan bin assignment (PLAZA 5.0)
Identifier: 14.3.2.1
Parent bin: DNA damage response > homologous recombination repair (HR) > BRCC DNA-damage response complex

Genes assigned to this bin (2):
- CBR_g19766
- CBR_g19769
